# Nutrient uptake > metal homeostasis > iron > regulation > bHLH-Ib-class iron/copper homeostasis regulator

Organism: Coffea canephora
Source: MapMan bin assignment (PLAZA 5.0)

Genes assigned to this bin (1):
- Cc06_g19110

Identifier: 25.4.2.1.6
Parent bin: Nutrient uptake > metal homeostasis > iron > regulation
